MapMan bin: Vesicle trafficking > post-Golgi trafficking > clathrin coated vesicle (CCV) machinery > clathrin triskelion structure > light chain
Species: Saccharum spontaneum
Database: MapMan bin assignment (PLAZA 5.0)
Identifier: 22.3.1.1.2
Parent bin: Vesicle trafficking > post-Golgi trafficking > clathrin coated vesicle (CCV) machinery > clathrin triskelion structure

Genes assigned to this bin (9):
Sspon.02G0019160-1A, Sspon.02G0019160-2C, Sspon.02G0019160-3D, Sspon.05G0000700-1A, Sspon.05G0000700-2T, Sspon.08G0000140-1A, Sspon.08G0000140-1P, Sspon.08G0000140-2C, Sspon.08G0000140-2P
